FMN biosynthesis in Faecalibacterium duncaniae

Class: Cofactor biosynthesis. Proteins placed by automatic annotation (unreviewed entries).

Sub-pathway: FMN from riboflavin (ATP route)
Step 1 of 1: riboflavin kinase (EC 2.7.1.26); FAD synthase (EC 2.7.7.2). Genes: ribF (FAEPRAA2165_01841, C7H6A9)
  riboflavin + ATP = FMN + ADP + H(+) [RHEA:14357]
  FMN + ATP + H(+) = FAD + diphosphate [RHEA:17237]
